Aminoacyl-tRNA biosynthesis - Desulfovibrio falkowii
KEGG pathway dfk00970
Organism: Desulfovibrio falkowii (Prokaryotes > Bacteria > Thermodesulfobacteriota > Desulfovibrio)
Genes are placed on KEGG's reference pathway by orthology. The organism may not use every step.
Only part of this genome's gene assignments is listed here.
Class: Genetic Information Processing > Translation

Reactions:
  L-Tyrosine => L-Tyrosyl-tRNA(Tyr). ATP + L-Tyrosine + tRNA(Tyr) <=> AMP + Diphosphate + L-Tyrosyl-tRNA(Tyr) (R02918, EC 6.1.1.1). Catalysed by tyrosyl-tRNA synthetase: tyrS (ACF3NB_09450).
  L-Arginine => L-Arginyl-tRNA(Arg). ATP + L-Arginine + tRNA(Arg) <=> AMP + Diphosphate + L-Arginyl-tRNA(Arg) (R03646, EC 6.1.1.19). Catalysed by arginyl-tRNA synthetase: argS (ACF3NB_07340).
  L-Asparagine => L-Asparaginyl-tRNA(Asn). ATP + L-Asparagine + tRNA(Asn) <=> AMP + Diphosphate + L-Asparaginyl-tRNA(Asn) (R03648, EC 6.1.1.22). Catalysed by asparaginyl-tRNA synthetase: asnS (ACF3NB_11770).
  L-Asparaginyl-tRNA(Asn) => L-Aspartyl-tRNA(Asn). L-Asparaginyl-tRNA(Asn) + L-Glutamate + Orthophosphate + ADP <=> L-Aspartyl-tRNA(Asn) + L-Glutamine + ATP + H2O (R04212, EC 6.3.5.6). Catalysed by aspartyl-tRNA(Asn)/glutamyl-tRNA(Gln) amidotransferase subunit B: gatB (ACF3NB_04100); aspartyl-tRNA(Asn)/glutamyl-tRNA(Gln) amidotransferase subunit C: gatC (ACF3NB_12285).
  Glutaminyl-tRNA => L-Glutamyl-tRNA(Gln). Glutaminyl-tRNA + L-Glutamate + Orthophosphate + ADP <=> L-Glutamyl-tRNA(Gln) + L-Glutamine + ATP + H2O (R03905, EC 6.3.5.7). Catalysed by aspartyl-tRNA(Asn)/glutamyl-tRNA(Gln) amidotransferase subunit B: gatB; aspartyl-tRNA(Asn)/glutamyl-tRNA(Gln) amidotransferase subunit C: gatC.
  Glycine => Glycyl-tRNA(Gly). ATP + Glycine + tRNA(Gly) <=> AMP + Diphosphate + Glycyl-tRNA(Gly) (R03654, EC 6.1.1.14). Catalysed by glycyl-tRNA synthetase alpha chain: glyQ (ACF3NB_06485).
  L-Lysine => L-Lysyl-tRNA. ATP + L-Lysine + tRNA(Lys) <=> AMP + Diphosphate + L-Lysyl-tRNA (R03658, EC 6.1.1.6). Catalysed by lysyl-tRNA synthetase, class II: lysS (ACF3NB_07970).
  L-Methionyl-tRNA + 10-Formyltetrahydrofolate <=> Tetrahydrofolate + N-Formylmethionyl-tRNA (R03940, EC 2.1.2.9). Catalysed by methionyl-tRNA formyltransferase: fmt (ACF3NB_11175).
  L-Phenylalanine => L-Phenylalanyl-tRNA(Phe). ATP + L-Phenylalanine + tRNA(Phe) <=> AMP + Diphosphate + L-Phenylalanyl-tRNA(Phe) (R03660, EC 6.1.1.20). Catalysed by phenylalanyl-tRNA synthetase beta chain: pheT (ACF3NB_08675).
  L-Serine => L-Seryl-tRNA(Ser). ATP + L-Serine + tRNA(Ser) <=> AMP + Diphosphate + L-Seryl-tRNA(Ser) (R03662, EC 6.1.1.11). Catalysed by seryl-tRNA synthetase: serS (ACF3NB_11600).
  L-Tryptophan => L-Tryptophanyl-tRNA(Trp). ATP + L-Tryptophan + tRNA(Trp) <=> AMP + Diphosphate + L-Tryptophanyl-tRNA(Trp) (R03664, EC 6.1.1.2). Catalysed by tryptophanyl-tRNA synthetase: trpS (ACF3NB_11070).
  L-Glutamate => L-Glutamyl-tRNA(Glu). tRNA(Glu) + L-Glutamate + ATP <=> L-Glutamyl-tRNA(Glu) + Diphosphate + AMP (R05578, EC 6.1.1.17). Catalysed by glutamyl-tRNA synthetase: gluQRS (ACF3NB_01315), gltX (ACF3NB_10280).
  L-Serine => L-Seryl-tRNA(Sec). ATP + L-Serine + tRNA(Sec) <=> AMP + Diphosphate + L-Seryl-tRNA(Sec) (R08218, EC 6.1.1.11). Catalysed by seryl-tRNA synthetase: serS.
